Prostaglandin biosynthesis in Monodelphis domestica
Subsystem of 13616 (GEMsforTrophicLevels), a genome-scale metabolic model of Monodelphis domestica. It holds 66 reactions and 46 genes.

1. Prostaglandin-Endoperoxide Synthase (HMR_1305), EC 1.14.99.1
   arachidonate + 2 O2 => prostaglandin G2  (endoplasmic reticulum)
   Genes: PTGS2 or ENSMODG00000019692 or LOC100016779
   Evidence: PMID 4521806, 4776443

2. Prostaglandin-Endoperoxide Synthase (HMR_1307), EC 1.14.99.1
   2 H+ + prostaglandin G2 => H2O + prostaglandin H2  (endoplasmic reticulum)
   Genes: PTGS2 or ENSMODG00000019692 or LOC100016779
   Evidence: PMID 4514999

3. HMR_1308, EC 5.3.99.4
   prostaglandin H2 => prostaglandin I2  (endoplasmic reticulum)
   Genes: PTGIS
   Evidence: PMID 15115769

4. HMR_1310
   6-oxo-prostaglandin F1alpha <=> H2O + prostaglandin I2  (endoplasmic reticulum)
   Evidence: PMID 10534257

5. HMR_1313, EC 5.3.99.5
   prostaglandin H2 => thromboxane A2  (endoplasmic reticulum)
   Genes: TBXAS1
   Evidence: PMID 7925341, 11465543

6. HMR 1315 (HMR_1315)
   H2O + thromboxane A2 <=> thromboxane B2  (endoplasmic reticulum)

7. NAD Dependent 11-Hydroxythromboxane B2 Dehydrogenase (HMR_1317)
   11-dehydro-thromboxane B2 + H+ + NADH <=> NAD+ + thromboxane B2  (cytosol)

8. HMR_1319
   6-oxo-prostaglandin E1 + H+ + NADH <=> 6-oxo-prostaglandin F1alpha + NAD+  (cytosol)

9. HMR 1318 (HMR_1318)
   6-oxo-prostaglandin F1alpha <=> H2O + prostaglandin I2  (cytosol)

10. HMR_1320
   6-oxo-prostaglandin F1alpha + 2 H+ + 2 NADH <=> H2O + 2 NAD+ + prostaglandin F1alpha  (cytosol)

11. HMR 1321 (HMR_1321), EC 4.2.1.-
   H2O + prostaglandin A2 <=> prostaglandin E2  (cytosol)
   Genes: RPP14
   Evidence: PMID 10200320, 234423

12. HMR_1324
   H2O + prostaglandin B2 <=> prostaglandin E2  (cytosol)
   Evidence: PMID 11447235

13. HMR_1341, EC 3.1.-.-
   H2O + prostaglandin-PGE2-glyceryl ester <=> glycerol + H+ + prostaglandin E2  (cytosol)
   Evidence: PMID 11447235

14. HMR_1342, EC 3.1.-.-
   H2O + prostaglandin-PGE2-1-glyceryl ester <=> glycerol + H+ + prostaglandin E2  (cytosol)
   Evidence: PMID 11447235

15. HMR_1343, EC 3.1.-.-
   H2O + prostaglandin-PGE2-3-glyceryl ester <=> glycerol + H+ + prostaglandin E2  (cytosol)
   Evidence: PMID 11447235

16. HMR_1347, EC 3.5.1.99
   2-arachidonoylglycerol + H2O <=> arachidonate + glycerol + H+  (cytosol)
   Genes: LOC100023944
   Evidence: PMID 12023533, 11585048

17. HMR_1346, EC 3.5.1.99
   arachidonate + ethanolamine => anandamide + H2O  (cytosol)
   Genes: LOC100023944
   Evidence: PMID 11585048, 12023533, 12060782

18. HMR_1355
   arachidonate + O2 => 8-peroxy-(5Z,9E,11Z,14Z)-eicosatetraenoate + H+  (cytosol)
   Evidence: PMID 2123555

19. HMR_1356
   8-peroxy-(5Z,9E,11Z,14Z)-eicosatetraenoate + ascorbate + O2 => 5,9-cyclo-6,8-cycloperoxy-12-hydroperoxy-(10E,14Z)-eicosadienoate + monodehydroascorbate  (cytosol)
   Evidence: PMID 2123555

20. HMR_1357
   5,9-cyclo-6,8-cycloperoxy-12-hydroperoxy-(10E,14Z)-eicosadienoate + 2 ascorbate => 5,9-cyclo-6,8,12-trihydroxy-(10E,14Z)-eicosadienoic acid + 2 dehydroascorbic acid + H2O  (cytosol)
   Evidence: PMID 2123555

21. HMR_1358
   arachidonate + O2- => 9-peroxy-(5Z,7E,11Z,14Z)-eicosatetraenoate + H+  (cytosol)
   Evidence: PMID 2123555

22. HMR_1359
   9-peroxy-(5Z,7E,11Z,14Z)-eicosatetraenoate + ascorbate + O2 => 9,11-cycloperoxy-5-hydroperoxy-(6E,14Z)-eicosadienoate + monodehydroascorbate  (cytosol)
   Evidence: PMID 2123555

23. HMR_1360
   9,11-cycloperoxy-5-hydroperoxy-(6E,14Z)-eicosadienoate + 2 ascorbate => 5,9,11-trihydroxyprosta-(6E,14Z)-dien-1-oate + 2 dehydroascorbic acid + H2O  (cytosol)
   Evidence: PMID 2123555

24. HMR_1361
   arachidonate + O2- => 11-peroxy-(5Z,8Z,12E,14Z)-eicosatetraenoate + H+  (cytosol)
   Evidence: PMID 2123555

25. HMR_1362
   11-peroxy-(5Z,8Z,12E,14Z)-eicosatetraenoate + ascorbate + O2 => 9,11-cycloperoxy-15-hydroperoxy-(5Z,13E)-eicosadienoate + monodehydroascorbate  (cytosol)
   Evidence: PMID 2123555

26. HMR_1363
   9,11,15-trihydroxyprosta-(5Z,13E)-dien-1-oate + H2O <=> 9,11-cycloperoxy-15-hydroperoxy-(5Z,13E)-eicosadienoate + 4 H+  (cytosol)
   Evidence: PMID 2123555

27. HMR_1364
   arachidonate + O2- => 12-peroxy-(5Z,8Z,10E,14Z)-eicosatetraenoate + H+  (cytosol)
   Evidence: PMID 2123555

28. HMR_1365
   12-peroxy-(5Z,8Z,10E,14Z)-eicosatetraenoate + ascorbate + O2 => 11,15-cyclo-12,14-cycloperoxy-8-hydroperoxy-(5Z,9E)-eicosadienoate + monodehydroascorbate  (cytosol)
   Evidence: PMID 2123555

29. HMR_1366
   11,15-cyclo-12,14-cycloperoxy-8-hydroperoxy-(5Z,9E)-eicosadienoate + 4 H+ <=> 11,15-cyclo-8,12,14-trihydroxy-(5Z,9E)-eicosadienoic acid + H2O  (cytosol)
   Evidence: PMID 2123555

30. HMR_1322, EC 5.3.-.-
   prostaglandin A2 <=> prostaglandin C2  (cytosol)
   Evidence: PMID 234423

31. HMR_1323, EC 5.3.3.9
   prostaglandin B2 <=> prostaglandin C2  (cytosol)
   Evidence: PMID 234423

32. HMR_1328
   15-keto-prostaglandin F2alpha + H+ + NADH <=> NAD+ + prostaglandin F2alpha  (cytosol)

33. HMR_1327, EC 1.1.1.184, 1.1.1.189
   NADP+ + prostaglandin F2alpha => H+ + NADPH + prostaglandin E2  (cytosol)
   Genes: LOC100026196 or DHRS4 or LOC103103279 or LOC100011195 or ENSMODG00000021047 or ENSMODG00000025396 or ENSMODG00000045811 or ENSMODG00000050855

34. HMR_1333
   H2O + prostaglandin J2 <=> prostaglandin D2  (endoplasmic reticulum)
   Evidence: PMID 9755286, 10200320, 11786541, 8521498

35. HMR_1335
   delta-12-prostaglandin J2 + H2O <=> prostaglandin D2  (endoplasmic reticulum)
   Evidence: PMID 9755286

36. HMR_1334
   15-deoxy-PGD2 + H2O <=> prostaglandin D2  (cytosol)
   Evidence: PMID 8521498, 11786541

37. HMR 1332 (HMR_1332)
   H2O + prostaglandin J2 <=> prostaglandin D2  (cytosol)
   Evidence: PMID 9755286, 10200320, 11786541, 8521498

38. HMR_1336
   15-dehydro-prostaglandin D2 + H+ + NADPH <=> NADP+ + prostaglandin D2  (cytosol)

39. HMR_1338
   15-deoxy-delta-12,14-PGD2 + H2O <=> prostaglandin D2  (cytosol)

40. HMR_1383
   9-deoxy-delta12-PGD2 + H2O <=> 2 H+ + prostaglandin D2  (cytosol)
   Evidence: PMID 9755286

41. HMR_1337
   13,14-dihydro-15-keto-PGD2 <=> 15-dehydro-prostaglandin D2 + 2 H+  (cytosol)

42. HMR_1339, EC 5.3.99.5
   12(S)-HHT + H+ + malonic-dialdehyde <=> prostaglandin H2  (cytosol)
   Genes: TBXAS1
   Evidence: PMID 6812567, 6440597, 11097184

43. HMR_1312, EC 5.3.99.3
   prostaglandin H2 => prostaglandin E2  (cytosol)
   Genes: ENSMODG00000005748 or PTGES or PTGES3
   Evidence: PMID 10922363

44. HMR_1330, EC 5.3.99.2
   prostaglandin H2 => prostaglandin D2  (cytosol)
   Genes: HPGDS or ENSMODG00000038827

45. HMR_1344, EC 1.1.1.141
   15-oxo-prostaglandin E2-glyceryl ester + H+ + NADPH <=> NADP+ + prostaglandin-PGE2-glyceryl ester  (cytosol)
   Genes: HPGD

46. HMR_1345
   H2O + prostaglandin-PGB2-glyceryl ester <=> prostaglandin-PGE2-glyceryl ester  (cytosol)
   Evidence: PMID 11447235

47. HMR_1352, EC 3.1.3.4
   1-lyso-2-arachidonoyl-phosphatidate + H2O <=> 2-arachidonoylglycerol + Pi  (cytosol)
   Genes: LPIN3 or PLPP3 or PLPPR4 or PLPPR3 or PLPPR2 or PLPP2 or PLPP4 or LPIN1 or PLPP5 or PLPP1 or LPIN2
   Evidence: PMID 11641243

48. HMR_1350, EC 1.14.99.1
   2-arachidonoylglycerol + O2 => 12-hydroperoxyeicosatetraenoate-glyceryl-ester  (cytosol)
   Genes: PTGS2 or ENSMODG00000019692 or LOC100016779
   Evidence: PMID 12244105

49. HMR_1370, EC 2.5.1.18
   GSH + prostaglandin A2 <=> S-(PGA2)-glutathione  (cytosol)
   Genes: LOC103105104 or MGST3 or LOC100033072 or LOC100030124 or GSTZ1 or PTGES or LOC100016032 or LOC100022164 or MGST1 or ENSMODG00000018815 or HPGDS or MGST2 or GSTP1 or LOC100022188 or ENSMODG00000051438
   Evidence: PMID 9755286

50. HMR_1374
   15-deoxy-delta-12,14-PGJ2 + H2O <=> delta-12-prostaglandin J2  (cytosol)

51. HMR 1373 (HMR_1373)
   delta-12-prostaglandin J2 <=> prostaglandin J2  (cytosol)

52. HMR_1367, EC 1.1.1.188, 2.5.1.18
   GSH + prostaglandin J2 <=> S-(PGJ2)-glutathione  (cytosol)
   Genes: LOC103105104 or MGST3 or LOC100033072 or LOC100030124 or GSTZ1 or PTGES or LOC100016032 or LOC100022164 or MGST1 or ENSMODG00000018815 or HPGDS or MGST2 or GSTP1 or LOC100022188 or ENSMODG00000051438
   Evidence: PMID 9755286

53. HMR_1375
   15-deoxy-prostaglandin J2 + H2O <=> prostaglandin J2  (cytosol)
   Evidence: PMID 10200320, 8521498, 11786541

54. HMR_1376
   15-deoxy-prostaglandin J2 + H2O <=> delta-12-prostaglandin J2  (cytosol)
   Evidence: PMID 11786541, 8521498

55. HMR_1379, EC 2.5.1.18
   delta-12-prostaglandin J2 + GSH <=> S-(9-deoxy-delta9,12-PGD2)-glutathione  (cytosol)
   Genes: LOC103105104 or MGST3 or LOC100033072 or LOC100030124 or GSTZ1 or PTGES or LOC100016032 or LOC100022164 or MGST1 or ENSMODG00000018815 or HPGDS or MGST2 or GSTP1 or LOC100022188 or ENSMODG00000051438
   Evidence: PMID 9755286

56. HMR_1384, EC 2.5.1.18
   9-deoxy-delta12-PGD2 + GSH <=> S-(9-deoxy-delta12-PGD2)-glutathione  (cytosol)
   Genes: LOC103105104 or MGST3 or LOC100033072 or LOC100030124 or GSTZ1 or PTGES or LOC100016032 or LOC100022164 or MGST1 or ENSMODG00000018815 or HPGDS or MGST2 or GSTP1 or LOC100022188 or ENSMODG00000051438
   Evidence: PMID 9755286

57. Arachidonate 15-Lipoxygenase (HMR_1388), EC 1.13.11.33
   dihomo-gamma-linolenate + O2 => 15-HpETrE  (cytosol)
   Genes: ENSMODG00000005718

58. HMR_1389
   15(S)-HETrE + H2O <=> 15-HpETrE + 2 H+  (cytosol)
   Evidence: PMID 10617998, 1329675

59. Prostaglandin-Endoperoxide Synthase (HMR_1390), EC 1.14.99.1
   dihomo-gamma-linolenate + 2 O2 => prostaglandin G1  (cytosol)
   Genes: PTGS2 or ENSMODG00000019692 or LOC100016779
   Evidence: PMID 9115911, 9732298

60. HMR_1391, EC 1.14.99.1
   dihomo-gamma-linolenate + 2 O2 => prostaglandin G1  (endoplasmic reticulum)
   Genes: PTGS2 or ENSMODG00000019692 or LOC100016779
   Evidence: PMID 9115911, 9732298

61. HMR_1393, EC 1.14.99.1
   2 H+ + prostaglandin G1 <=> H2O + prostaglandin H1  (endoplasmic reticulum)
   Genes: PTGS2 or ENSMODG00000019692 or LOC100016779

62. HMR_1395, EC 4.2.1.-
   H2O + prostaglandin A1 <=> prostaglandin E1  (cytosol)
   Genes: RPP14
   Evidence: PMID 234423

63. HMR_1394, EC 5.3.99.3
   prostaglandin E1 <=> prostaglandin H1  (cytosol)
   Genes: ENSMODG00000005748 or PTGES or PTGES3
   Evidence: PMID 9732298, 9115911

64. HMR_1398, EC 2.5.1.18
   GSH + prostaglandin A1 <=> S-(PGA1)-glutathione  (cytosol)
   Genes: LOC103105104 or MGST3 or LOC100033072 or LOC100030124 or GSTZ1 or PTGES or LOC100016032 or LOC100022164 or MGST1 or ENSMODG00000018815 or HPGDS or MGST2 or GSTP1 or LOC100022188 or ENSMODG00000051438
   Evidence: PMID 9755286

65. HMR_1401, EC 5.3.3.9
   prostaglandin A1 <=> prostaglandin C1  (cytosol)
   Evidence: PMID 234423

66. HMR_1402, EC 5.3.3.9
   prostaglandin B1 <=> prostaglandin C1  (cytosol)
   Evidence: PMID 234423

Genes: PTGS2, ENSMODG00000019692, LOC100016779, PTGIS, ENSMODG00000005748, PTGES, PTGES3, TBXAS1, RPP14, LOC100026196, DHRS4, LOC103103279, LOC100011195, ENSMODG00000021047, ENSMODG00000025396, ENSMODG00000045811, ENSMODG00000050855, HPGDS, ENSMODG00000038827, HPGD, LOC100023944, LPIN3, PLPP3, PLPPR4, PLPPR3, PLPPR2, PLPP2, PLPP4, LPIN1, PLPP5, PLPP1, LPIN2, LOC103105104, MGST3, LOC100033072, LOC100030124, GSTZ1, LOC100016032, LOC100022164, MGST1, ENSMODG00000018815, MGST2, GSTP1, LOC100022188, ENSMODG00000051438, ENSMODG00000005718